Transport, extracellular in Prochlorococcus marinus str MIT 9107
Subsystem of EMBL GEMs Prochlorococcus marinus str MIT 9107, a genome-scale metabolic model of Prochlorococcus marinus str MIT 9107. It holds 14 reactions and 2 genes.
The model file names no subsystems; reactions are grouped by the subsystem or pathway that their identifiers have in BiGG, VMH, KEGG or MetaCyc, so a group may be only a fragment of its pathway.

1. Acetaldehyde reversible transport
   Acetaldehyde [extracellular space] <=> Acetaldehyde [cytosol]
   Genes: none (spontaneous)

2. Benzoate transport (diffusion)
   Benzoate [extracellular space] <=> Benzoate [cytosol]
   Genes: none (spontaneous)

3. Lysine/Cadaverine antiporter
   1,5-Diaminopentane [cytosol] + H+ [extracellular space] + L-Lysine [extracellular space] => H+ [cytosol] + L-Lysine [cytosol] + 1,5-Diaminopentane [extracellular space]

4. Choline transport via proton symport
   Choline [extracellular space] + H+ [extracellular space] <=> Choline [cytosol] + H+ [cytosol]

5. Citrate transport via succinate antiport
   Succinate [cytosol] + Citrate [extracellular space] => Citrate [cytosol] + Succinate [extracellular space]

6. CO2 transporter via diffusion
   CO2 [extracellular space] <=> CO2 [cytosol]
   Genes: none (spontaneous)

7. D lactate transport via proton symport
   H+ [extracellular space] + D-Lactate [extracellular space] <=> H+ [cytosol] + D-Lactate [cytosol]

8. Glyceraldehyde facilitated diffusion
   D-Glyceraldehyde [extracellular space] <=> D-Glyceraldehyde [cytosol]

9. H2O transport via diffusion
   H2O [extracellular space] <=> H2O [cytosol]
   Genes: none (spontaneous)

10. H2St
   Hydrogen sulfide [extracellular space] <=> Hydrogen sulfide [cytosol]
   Genes: none (spontaneous)

11. Potassium reversible transport  via proton symport
   H+ [extracellular space] + Potassium [extracellular space] => H+ [cytosol] + Potassium [cytosol]
   Genes: WP_032513498.1

12. Ammonia reversible transport
   Ammonium [extracellular space] <=> Ammonium [cytosol]
   Genes: none (spontaneous)

13. O2 transport  diffusion
   O2 [extracellular space] <=> O2 [cytosol]
   Genes: none (spontaneous)

14. Spermidine transport out via proton antiport
   Spermidine [cytosol] + H+ [extracellular space] => H+ [cytosol] + Spermidine [extracellular space]
   Genes: WP_032513243.1